676729348 targets
Sisymbrium irio, PlantRegMap

Method: promoter scan with the factor's binding motif, no further support

Genes with the motif in their promoter (368):
676697040, 676697204, 676698432, 676699042, 676699310, 676699628, 676700022, 676701556, 676701606, 676701888, 676702514, 676702820, 676703410, 676703434, 676704116, 676704178, 676705000, 676705102, 676705380, 676705546, 676705634, 676705808, 676705828, 676706154, 676706158,
676706288, 676706456, 676706542, 676706638, 676706962, 676707132, 676707234, 676707918, 676708018, 676709178, 676709180, 676709290, 676709396, 676709434, 676710384, 676710386, 676710576, 676711046, 676711126, 676711398, 676711420, 676711738, 676712224, 676712460, 676712780,
676713130, 676713388, 676713928, 676714092, 676714444, 676714524, 676715214, 676715260, 676715584, 676715836, 676715858, 676716066, 676717264, 676717334, 676717966, 676718346, 676718348, 676718874, 676718934, 676718938, 676719178, 676719258, 676719912, 676720142, 676720256,
676720486, 676720664, 676721376, 676721382, 676721642, 676721796, 676722226, 676722448, 676722730, 676722894, 676722938, 676723474, 676724064, 676724148, 676724158, 676724236, 676724296, 676724466, 676724618, 676724638, 676724742, 676724852, 676725376, 676725526, 676725804,
676725878, 676726476, 676727284, 676727634, 676727724, 676727818, 676727852, 676728358, 676728630, 676729354, 676730146, 676730258, 676730670, 676730740, 676730878, 676731116, 676731222, 676731224, 676731396, 676731832, 676732426, 676732740, 676732838, 676733126, 676733338,
676733480, 676733572, 676733718, 676734012, 676734242, 676734782, 676735010, 676735246, 676735420, 676735444, 676735656, 676735742, 676735934, 676735948, 676735950, 676736620, 676736724, 676736792, 676736914, 676736958, 676737296, 676737520, 676738318, 676738408, 676738490,
676738802, 676738862, 676739232, 676739606, 676739882, 676740340, 676740506, 676740634, 676740862, 676740878, 676740902, 676740956, 676741040, 676741198, 676741316, 676741438, 676742108, 676742300, 676743016, 676743086, 676743126, 676743380, 676744026, 676744178, 676744468,
676744552, 676744770, 676745108, 676745282, 676745502, 676745932, 676746032, 676746412, 676746950, 676747506, 676747570, 676748262, 676748646, 676748704, 676748776, 676749364, 676749884, 676749992, 676750014, 676750348, 676750444, 676750552, 676750716, 676750880, 676751706,
676752512, 676753042, 676753752, 676753964, 676754300, 676754556, 676754668, 676754800, 676755140, 676755260, 676755312, 676755850, 676756298, 676756344, 676756366, 676756844, 676757176, 676757402, 676757596, 676757772, 676757922, 676758066, 676758266, 676758468, 676759004,
676759184, 676759276, 676759362, 676759796, 676759956, 676760332, 676760756, 676760790, 676761262, 676761544, 676761574, 676761686, 676762304, 676762334, 676762882, 676763118, 676763844, 676763958, 676764442, 676764516, 676764868, 676764940, 676765026, 676765032, 676765132,
676765612, 676765646, 676765750, 676765860, 676765884, 676765952, 676766904, 676767412, 676767482, 676767588, 676768026, 676768348, 676768406, 676768508, 676768664, 676768830, 676768832, 676769086, 676769418, 676769766, 676770290, 676770728, 676771002, 676771112, 676771258,
676771324, 676771572, 676771808, 676772766, 676772882, 676772940, 676773358, 676773494, 676773522, 676773842, 676774094, 676774214, 676774352, 676774650, 676774714, 676774884, 676775152, 676775336, 676776076, 676776078, 676776220, 676776456, 676776466, 676776790, 676777230,
676777530, 676777678, 676777948, 676778578, 676778740, 676779038, 676779126, 676779128, 676779462, 676779832, 676780012, 676780260, 676780432, 676781042, 676781106, 676781218, 676782592, 676782638, 676782866, 676782872, 676783088, 676783246, 676783472, 676783602, 676783766,
676784176, 676784204, 676784436, 676784450, 676784452, 676784816, 676785190, 676785262, 676785414, 676785628, 676785966, 676786296, 676786350, 676786708, 676787100, 676787556, 676787592, 676787854, 676788146, 676788630, 676789210, 676789638, 676790202, 676790206, 676790678,
676790742, 676790806, 676790838, 676790846, 676791058, 676791068, 676791822, 676791986, 676792240, 676793254, 676793380, 676793396, 676793664, 676793794, 676793994, 676794068, 676794400, 676794992
